Galactose metabolism - Limosilactobacillus panis
KEGG pathway lpas00052
Organism: Limosilactobacillus panis (Prokaryotes > Bacteria > Bacilli > Limosilactobacillus)
Genes are placed on KEGG's reference pathway by orthology. The organism may not use every step.
Class: Metabolism > Carbohydrate metabolism

Galactose degradation, Leloir pathway, galactose => alpha-D-glucose-1P (module M00632, complete in this genome)
(1) D-Galactose <=> alpha-D-Galactose (R10619, EC 5.1.3.3). Catalysed by aldose 1-epimerase: KZE55_08205, KZE55_08630.
(2) alpha-D-Galactose => alpha-D-Galactose 1-phosphate. ATP + alpha-D-Galactose <=> ADP + alpha-D-Galactose 1-phosphate (R01092, EC 2.7.1.6). Catalysed by galactokinase: KZE55_09155.
(3) alpha-D-Galactose 1-phosphate + UDP-glucose <=> UDP-alpha-D-galactose + D-Glucose 1-phosphate. UDP-glucose + alpha-D-Galactose 1-phosphate <=> D-Glucose 1-phosphate + UDP-alpha-D-galactose (R00955, EC 2.7.7.12). Catalysed by UDPglucose--hexose-1-phosphate uridylyltransferase: KZE55_09150.
(4) UDP-alpha-D-galactose <=> UDP-glucose. UDP-glucose <=> UDP-alpha-D-galactose (R00291, EC 5.1.3.2). Catalysed by UDP-glucose 4-epimerase: galE (KZE55_02625), KZE55_05975.

Further reactions
  UDP-alpha-D-galactose <=> UDP-alpha-D-galactofuranose (R00505, EC 5.4.99.9). Catalysed by UDP-galactopyranose mutase: glf (KZE55_07365).
  Galactitol => Galactitol 1-phosphate. Galactitol + Protein N(pi)-phospho-L-histidine <=> Galactitol 1-phosphate + Protein histidine (R05570, EC 2.7.1.200). Catalysed by galactitol PTS system EIIC component: KZE55_05595.
  Lactose => alpha-D-Glucose + D-Galactose. Lactose + H2O <=> alpha-D-Glucose + D-Galactose (R01678, EC 3.2.1.23). Catalysed by beta-galactosidase: KZE55_02290.
  alpha-D-Glucose <=> alpha-D-Glucose 6-phosphate. ATP + alpha-D-Glucose <=> ADP + alpha-D-Glucose 6-phosphate (R01786, EC 2.7.1.2). Catalysed by glucokinase: KZE55_06605.
  Galactan => D-Galactose. Galactan + H2O <=> D-Galactose + Galactan (R01105, EC 3.2.1.23). Catalysed by beta-galactosidase: KZE55_02290; beta-galactosidase: KZE55_01190.
  alpha-D-Galactosyl-(1->3)-1D-myo-inositol <=> D-Galactose + myo-Inositol. alpha-D-Galactosyl-(1->3)-1D-myo-inositol + H2O <=> myo-Inositol + D-Galactose (R01194, EC 3.2.1.22). Catalysed by alpha-galactosidase: KZE55_01715, KZE55_09600.
  Raffinose => Sucrose. Raffinose + H2O <=> D-Galactose + Sucrose (R01103, EC 3.2.1.22). Catalysed by alpha-galactosidase: KZE55_01715, KZE55_09600.
  Sucrose => D-Glucose + D-Fructose. Sucrose + H2O <=> D-Fructose + D-Glucose (R00801, EC 3.2.1.10, 3.2.1.20, 3.2.1.26). Catalysed by oligo-1,6-glucosidase: KZE55_05205; alpha-glucosidase: KZE55_05240; beta-fructofuranosidase: KZE55_08925.
  Raffinose => Melibiose. Raffinose + H2O <=> Melibiose + D-Fructose (R02410, EC 3.2.1.26). Catalysed by beta-fructofuranosidase: KZE55_08925.
  Melibiose => D-Galactose + D-Glucose. Melibiose + H2O <=> D-Galactose + D-Glucose (R01101, EC 3.2.1.22). Catalysed by alpha-galactosidase: KZE55_01715, KZE55_09600.
  Stachyose => D-Galactose + Raffinose. Stachyose + H2O <=> Raffinose + D-Galactose (R03634, EC 3.2.1.22). Catalysed by alpha-galactosidase: KZE55_01715, KZE55_09600.
  Stachyose => D-Gal alpha 1->6D-Gal alpha 1->6D-Glucose. Stachyose + H2O <=> D-Gal alpha 1->6D-Gal alpha 1->6D-Glucose + D-Fructose (R03635, EC 3.2.1.26). Catalysed by beta-fructofuranosidase: KZE55_08925.
  D-Gal alpha 1->6D-Gal alpha 1->6D-Glucose => Melibiose + D-Galactose. D-Gal alpha 1->6D-Gal alpha 1->6D-Glucose + H2O <=> D-Galactose + Melibiose (R05549, EC 3.2.1.22). Catalysed by alpha-galactosidase: KZE55_01715, KZE55_09600.
  D-Glucose 1-phosphate <=> UDP-glucose. UTP + D-Glucose 1-phosphate <=> Diphosphate + UDP-glucose (R00289, EC 2.7.7.9). Catalysed by UTP--glucose-1-phosphate uridylyltransferase: galU (KZE55_02745).
  D-Glucose 1-phosphate <=> alpha-D-Glucose 6-phosphate (R00959, EC 5.4.2.2). Catalysed by phosphoglucomutase: KZE55_02755.
  3-beta-D-Galactosyl-sn-glycerol <=> Glycerol + D-Galactose. 3-beta-D-Galactosyl-sn-glycerol + H2O <=> D-Galactose + Glycerol (R01104, EC 3.2.1.22). Catalysed by alpha-galactosidase: KZE55_01715, KZE55_09600.
  Epimelibiose <=> D-Mannose + D-Galactose. Epimelibiose + H2O <=> D-Mannose + D-Galactose (R01329, EC 3.2.1.22). Catalysed by alpha-galactosidase: KZE55_01715, KZE55_09600.
  Melibiitol <=> D-Sorbitol + D-Galactose. Melibiitol + H2O <=> D-Sorbitol + D-Galactose (R02926, EC 3.2.1.22). Catalysed by alpha-galactosidase: KZE55_01715, KZE55_09600.

Compounds on the reference map, across all species
UDP-glucose; D-Glucose; UDP-alpha-D-galactose; D-Fructose 6-phosphate; Sucrose; D-Fructose; D-Glucose 1-phosphate; Glycerone phosphate; Glycerol; D-Glyceraldehyde 3-phosphate; D-Galactose; myo-Inositol; D-Mannose; Lactose; alpha-D-Glucose; alpha-D-Galactose 1-phosphate; Raffinose; D-Glyceraldehyde; alpha-D-Glucose 6-phosphate; D-Sorbitol; D-Tagatose; D-Galactonate; alpha-D-Galactose; D-Tagatose 6-phosphate; D-Galactose 6-phosphate; N-Acetyl-D-galactosamine; 2-Dehydro-3-deoxy-D-galactonate; alpha-D-Galactosyl-(1->3)-1D-myo-inositol; 2-Dehydro-3-deoxy-6-phospho-D-galactonate; Stachyose; Galactitol; D-Galactosamine; D-Galactono-1,5-lactone; D-Galactono-1,4-lactone; UDP-alpha-D-galactofuranose; D-Tagatose 1,6-bisphosphate; Lactose 6'-phosphate; Melibiitol; Epimelibiose; 3-beta-D-Galactosyl-sn-glycerol; Melibiose; D-Gal alpha 1->6D-Gal alpha 1->6D-Glucose; Galactan; Galactitol 1-phosphate; N-Acetyl-D-galactosamine 6-phosphate; D-Galactosamine 6-phosphate

Modules complete in this genome
  Galactose degradation, Leloir pathway, galactose => alpha-D-glucose-1P (M00632)
  UDP-Gal biosynthesis, Gal => UDP-Gal (M00554)
  UDP-Galf biosynthesis, UDP-Glc => UDP-Galf (M01004)

Related pathways
  Glycolysis / Gluconeogenesis; Pentose phosphate pathway; Pentose and glucuronate interconversions; Fructose and mannose metabolism; Amino sugar and nucleotide sugar metabolism
